Organism: Chenopodium quinoa
Source: MapMan bin assignment (MapMan store resource 546)

Co-translational insertion system (33):
aur62044173-ra, aur62027450-ra, aur62000126-ra, aur62023362-ra, aur62030996-ra, aur62021103-ra, aur62016327-ra, aur62011509-ra, aur62031250-ra, aur62017151-ra, aur62023660-ra, aur62003523-ra, aur62017837-ra, aur62034834-ra, aur62017138-ra, aur62008206-ra, aur62026408-ra, aur62002533-ra, aur62009528-ra, aur62013713-ra, aur62003540-ra, aur62020201-ra, aur62003494-ra, aur62013793-ra, aur62001582-ra,
aur62017854-ra, aur62035656-ra, aur62026225-ra, aur62039481-ra, aur62031437-ra, aur62041817-ra, aur62018463-ra, aur62041693-ra

GET post-translational insertion system (10):
aur62004282-ra aur62014341-ra aur62019083-ra aur62020788-ra aur62021120-ra aur62024822-ra aur62031422-ra aur62032393-ra aur62033375-ra aur62043639-ra

MapMan bin: Protein translocation > endoplasmic reticulum
Identifier: 23.3
Parent bin: Protein translocation
Child terms with annotated genes: Protein translocation > endoplasmic reticulum > co-translational insertion system (33); Protein translocation > endoplasmic reticulum > GET post-translational insertion system (10)
